MapMan bin: Lipid metabolism > lipid degradation > phospholipase activities > phospholipase D activities > phospholipase D (PLD-beta/gamma)
Species: Aquilegia oxysepala
Database: MapMan bin assignment (PLAZA 5.0)
Identifier: 5.7.2.4.2
Parent bin: Lipid metabolism > lipid degradation > phospholipase activities > phospholipase D activities

Genes assigned to this bin (1):
- Aqoxy7G00488
